# Protein homeostasis > proteolysis > cysteine-type peptidase activities > C26-class gamma-glutamyl peptidase

Organism: Davidia involucrata
Source: MapMan bin assignment (PLAZA 5.0)

Genes assigned to this bin (9):
- Dinv23261
- Dinv24140
- Dinv41331
- Dinv41332
- Dinv42809
- Dinv42811
- Dinv43289
- Dinv43290
- Dinv43292

Identifier: 19.4.1.5
Parent bin: Protein homeostasis > proteolysis > cysteine-type peptidase activities
